Proteasomal Pup-dependent pathway in Rothia koreensis

Class: Protein degradation. Proteins placed by automatic annotation (unreviewed entries).

Other members. Genes: pafA (GMA10_03700, A0A7K1LGK6), pup (GMA10_03695, A0A7K1LGL0)
